D-ribose degradation in Fundicoccus ignavus

Class: Carbohydrate metabolism. Proteins placed by automatic annotation (unreviewed entries).

Sub-pathway: D-ribose 5-phosphate from beta-D-ribopyranose
Step 1 of 2: D-ribose pyranase (EC 5.4.99.62). Genes: rbsD (GIY09_08655, A0A6I2GR50)
  beta-D-ribopyranose = beta-D-ribofuranose [RHEA:25432]
Step 2 of 2: ribokinase (EC 2.7.1.15). Genes: rbsK (GIY09_08660, A0A6I2GFD3)
  D-ribose + ATP = D-ribose 5-phosphate + ADP + H(+) [RHEA:13697]
